Organism: Citrus sinensis
Source: SweetorangeCyc enzyme list, placed on PMN pathways by enzyme name (computationally predicted pathway/genome database)

Reactions in order:
1. quercetin + 3'-phosphoadenylyl-sulfate => H+ + adenosine 3',5'-bisphosphate + quercetin 3-sulfate (EC 2.8.2.25)
   no enzyme is linked to this step in the database
2. quercetin 3-sulfate + 3'-phosphoadenylyl-sulfate => adenosine 3',5'-bisphosphate + H+ + quercetin-3,3'-bissulfate (EC 2.8.2.26)
   no enzyme is linked to this step in the database
3. quercetin-3,3'-bissulfate + 3'-phosphoadenylyl-sulfate => adenosine 3',5'-bisphosphate + quercetin 3,3',7-trissulfate (EC 2.8.2.28)
   no enzyme is linked to this step in the database
4. quercetin 3,3',7-trissulfate + 3'-phosphoadenylyl-sulfate => adenosine 3',5'-bisphosphate + H+ + quercetin 3, 3', 4', 7-tetrasulfate
   no enzyme is linked to this step in the database
5. quercetin 3-sulfate + 3'-phosphoadenylyl-sulfate => adenosine 3',5'-bisphosphate + H+ + quercetin-3,4'-bissulfate (EC 2.8.2.27)
   enzyme: quercetin 3-sulfate 4'-sulfotransferase, encoded by ORANGE1.1G039804M.G
   follows step 1
6. quercetin-3,4'-bissulfate + 3'-phosphoadenylyl-sulfate => adenosine 3',5'-bisphosphate + quercetin 3, 4', 7-trisulfate
   no enzyme is linked to this step in the database
7. quercetin 3, 4', 7-trisulfate + 3'-phosphoadenylyl-sulfate => adenosine 3',5'-bisphosphate + H+ + quercetin 3, 3', 4', 7-tetrasulfate
   no enzyme is linked to this step in the database
8. S-adenosyl-L-methionine + quercetin => H+ + isorhamnetin + S-adenosyl-L-homocysteine (EC 2.1.1.42)
   enzyme: quercetin 3'-O-methyltransferase, encoded by ORANGE1.1G026457M.G, ORANGE1.1G026547M.G, ORANGE1.1G042171M.G, ORANGE1.1G044253M.G
9. isorhamnetin + 3'-phosphoadenylyl-sulfate => adenosine 3',5'-bisphosphate + H+ + isorhamnetin 3-sulfate
   no enzyme is linked to this step in the database
10. isorhamnetin 3-sulfate + 3'-phosphoadenylyl-sulfate => H+ + adenosine 3',5'-bisphosphate + isorhamnetin 3, 4'-bisulfate
   no enzyme is linked to this step in the database

Genes (5): ORANGE1.1G039804M.G, ORANGE1.1G026457M.G, ORANGE1.1G026547M.G, ORANGE1.1G042171M.G, ORANGE1.1G044253M.G

Pathway name: quercetin sulfate biosynthesis

Identifier: PWY-6199
Synonyms: quercetin sulphate biosynthesis
Pathway class: Flavonol Biosynthesis
Linked pathways: quercetin -> flavonol biosynthesis -> quercetin glycoside biosynthesis (Arabidopsis) -> methylquercetin biosynthesis
Evidence in the reference record: experimental
References: PMID 17095238, 1309801, 1741382, 16666908

Summary (from the reference record of this pathway):
Flavonoids are a class of plant secondary metabolites widely distributed in the plant kingdom. Over 10,000 flavonoids have been described in the literature [PMID 17587669]. They display important functions as attractants for pollinators, protective agents against UV light and various pathogens, antibiotics, and signal molecules involved in symbiosis with Rhizobia. Apart from their biological functions, they are also known for their antioxidant and anticancer and other bioactivities in humans. Flavonoids are usually found as water-soluble glycosides. However, the occurrence of methoxylated, acylated or sulfated derivatives of flavonoids have also been reported in plants. The presence of over 80 different flavonoids sulfates has been reported from various plant species. Enzymatic sulfonation of flavonoids is catalyzed by a family of sulfotransferases (STs) that transfer the sulfonate group of 3'-phosphoadenylyl-sulfate to the hydroxyl group of a flavonoid to produce a sulfate flavonoid ester.
